D-alanine biosynthesis in Secundilactobacillus similis DSM 23365 = JCM 2765

Class: Amino-acid biosynthesis. Proteins placed by automatic annotation (unreviewed entries).

Sub-pathway: D-alanine from L-alanine
Step 1 of 1: alanine racemase (EC 5.1.1.1). Genes: FD14_GL001150 (A0A0R2EZ57)
  L-alanine = D-alanine [RHEA:20249]
